# RNA processing > pre-mRNA splicing > spliceosome-associated non-snRNP MOS4-associated complex (MAC) > associated components > component SKIP/MAC6

Organism: Chlamydomonas reinhardtii
Source: MapMan bin assignment (PLAZA 5.0)

Genes assigned to this bin (1):
- CHLRE_01g051100v5 (uncharacterized protein)

Identifier: 16.2.5.2.2
Parent bin: RNA processing > pre-mRNA splicing > spliceosome-associated non-snRNP MOS4-associated complex (MAC) > associated components
